Glycerol fermentation in Schizosaccharomyces japonicus yFS275

Class: Polyol metabolism. Proteins placed by automatic annotation (unreviewed entries).

Sub-pathway: glycerone phosphate from glycerol (oxidative route)
Step 2 of 2: glycerone kinase (EC 2.7.1.29); triokinase (EC 2.7.1.28). Genes: dak1 (SJAG_04320, B6K6I7)
  dihydroxyacetone + ATP = dihydroxyacetone phosphate + ADP + H(+) [RHEA:15773]
  D-glyceraldehyde + ATP = D-glyceraldehyde 3-phosphate + ADP + H(+) [RHEA:13941]
